Organism: Kordia SMS9, genome GCF_003352465.1 (Bacteroidota); 3 of 11 orthologous groups of one pathway present.

- Gdh, Glucose 1-dehydrogenase (COG1063; EC 1.1.1.47): KORDIASMS9_RS05770 (WP_114901930.1, 704 aa)
- Gnl, Gluconolactonase (COG3386; EC 3.1.1.17): KORDIASMS9_RS17030 (WP_114903992.1, 305 aa), KORDIASMS9_RS22765 (WP_114905061.1, 331 aa)
- Gad, Gluconate dehydratase (COG4948; EC 4.2.1.39): KORDIASMS9_RS20070 (WP_114905307.1, 346 aa), KORDIASMS9_RS20470 (WP_114904644.1, 382 aa), KORDIASMS9_RS22245 (WP_114904964.1, 339 aa)
Not found in this genome: Gld (COG2303), GntK (COG3265), GntF (COG1070), CutA (COG1529), CutB (COG1319), CutC (COG2080), GckA (COG2379), GarK (COG1929)

Pathway or system: Non-phosphorylated Entner-Doudoroff pathway.
